Transport in Verrucosispora sediminis CGMCC 4 3550
Subsystem of EMBL GEMs Verrucosispora sediminis CGMCC 4 3550, a genome-scale metabolic model of Verrucosispora sediminis CGMCC 4 3550. It holds 69 reactions and 69 genes.
The model file names no subsystems; reactions are grouped by the subsystem or pathway that their identifiers have in BiGG, VMH, KEGG or MetaCyc, so a group may be only a fragment of its pathway.

- H+ [extracellular space] + 2-Phosphoglycolate [extracellular space] <-> 2-Phosphoglycolate [cytosol] + H+ [cytosol]. 2 Phosphoglycolate transport inout via proton symport, no gene assigned.
- 5-Methylthio-D-ribose [extracellular space] + H+ [extracellular space] <-> 5-Methylthio-D-ribose [cytosol] + H+ [cytosol]. 5 Methylthio D ribose transport inout via proton symport, no gene assigned.
- Phosphoenolpyruvate [cytosol] + N-Acetyl-D-glucosamine [extracellular space] -> N-Acetyl-D-glucosamine 6-phosphate [cytosol] + Pyruvate [cytosol]. N-Acetyl-D-glucosamine transport via PEP:Pyr PTS, no gene assigned.
- Acetyl-cystine-bimane [cytosol] <-> Acetyl-cystine-bimane [extracellular space]. ACYSBMNt, no gene assigned.
- ATP [cytosol] + H2O [cytosol] + L-Alanine [extracellular space] -> ADP [cytosol] + L-Alanine [cytosol] + H+ [cytosol] + Phosphate [cytosol]. L-alanine transport via ABC system, encoded by (WP_093401488.1 and WP_093401489.1 and WP_093402232.1 and WP_093402233.1 and WP_093410844.1) or (WP_093401490.1 and WP_093401491.1 and WP_093401492.1 and WP_093402231.1 and WP_093403522.1).
- ATP [cytosol] + H2O [cytosol] + L-Arabinose [extracellular space] -> ADP [cytosol] + L-Arabinose [cytosol] + H+ [cytosol] + Phosphate [cytosol]. L-arabinose transport via ABC system (EC 3.6.3.17), encoded by WP_093402870.1 or (WP_093402871.1 and WP_093403029.1 and WP_093407204.1).
- L-Arabinose [extracellular space] + H+ [extracellular space] <-> L-Arabinose [cytosol] + H+ [cytosol]. L-arabinose transport via proton symport, encoded by WP_093403552.1.
- Bimane [cytosol] <-> Bimane [extracellular space]. BMNt, no gene assigned.
- R R 2 3 Butanediol [cytosol] <-> R R 2 3 Butanediol [extracellular space]. R R  butanediol transport, no gene assigned.
- ATP [cytosol] + Calcium [cytosol] + H2O [cytosol] -> ADP [cytosol] + H+ [cytosol] + Phosphate [cytosol] + Calcium [extracellular space]. Calcium efflux  via ABC system (EC 3.6.3, 3.6.3.8), encoded by WP_093404235.1.
- ATP [cytosol] + Cadmium [cytosol] + H2O [cytosol] -> ADP [cytosol] + H+ [cytosol] + Phosphate [cytosol] + Cadmium [extracellular space]. Cadmium transport out via ABC system (EC 3.6.3.46), encoded by WP_093402902.1.
- ATP [cytosol] + H2O [cytosol] + Choline [extracellular space] -> ADP [cytosol] + Choline [cytosol] + H+ [cytosol] + Phosphate [cytosol]. Choline transport via ABC system, encoded by WP_093409843.1 and WP_093409846.1 and WP_093409848.1 and WP_093409851.1.
- H+ [cytosol] + 2 Chloride [extracellular space] <-> 2 Chloride [cytosol] + H+ [extracellular space]. Chloride transport via proton antiport (2:1) (periplasm), no gene assigned.
- Co2+ [cytosol] <-> Co2+ [extracellular space]. Cobalt (Co+2) transport via diffusion (extracellular to cytoplasm), encoded by WP_093410766.1.
- H+ [extracellular space] + Diacetyl [cytosol] -> H+ [cytosol] + Diacetyl [extracellular space]. Diacetyl transport out via proton antiport, no gene assigned.
- ATP [cytosol] + H2O [cytosol] + Fe2+ [extracellular space] -> ADP [cytosol] + Fe2+ [cytosol] + H+ [cytosol] + Phosphate [cytosol]. Iron (II) transport via ABC system, encoded by WP_093407569.1 or (WP_093406791.1 and WP_093406793.1).
- ATP [cytosol] + H2O [cytosol] + Fe3+ [extracellular space] -> ADP [cytosol] + Fe3+ [cytosol] + H+ [cytosol] + Phosphate [cytosol]. Iron (III) transport via ABC system (EC 3.6.3.30), encoded by WP_093406791.1 and WP_093406793.1.
- D-Galacturonate [extracellular space] + H+ [extracellular space] <-> D-Galacturonate [cytosol] + H+ [cytosol]. D-galacturonate transport via proton symport, reversible, no gene assigned.
- ATP [cytosol] + H2O [cytosol] + D-Glucose [extracellular space] -> ADP [cytosol] + D-Glucose [cytosol] + H+ [cytosol] + Phosphate [cytosol]. D-glucose transport via ABC system (EC 3.6.3.17), encoded by WP_093407212.1 and WP_093407214.1 and WP_093407217.1.
- ATP [cytosol] + H2O [cytosol] + L-Glutamine [extracellular space] -> ADP [cytosol] + L-Glutamine [cytosol] + H+ [cytosol] + Phosphate [cytosol]. L-glutamine transport via ABC system (EC 3.6.3.21), encoded by WP_093405868.1 and WP_093410224.1 and WP_093410229.1 and WP_093410231.1.
- ATP [cytosol] + H2O [cytosol] + L-Glutamate [extracellular space] -> ADP [cytosol] + L-Glutamate [cytosol] + H+ [cytosol] + Phosphate [cytosol]. L-glutamate transport via ABC system (EC 3.6.3.21), encoded by WP_093405868.1 and WP_093405870.1.
- ATP [cytosol] + H2O [cytosol] + Beta-1,3/1,4-glucan (Barley, n=6, Glc beta1->3,4 Glc) [extracellular space] -> ADP [cytosol] + H+ [cytosol] + Phosphate [cytosol] + Beta-1,3/1,4-glucan (Barley, n=6, Glc beta1->3,4 Glc) [cytosol]. Glucan transport via ATP transporter, no gene assigned.
- ATP [cytosol] + H2O [cytosol] + Beta-1,3/1,4-glucan (Barley, n=4, Glc beta1->3,4 Glc) [extracellular space] -> ADP [cytosol] + H+ [cytosol] + Phosphate [cytosol] + Beta-1,3/1,4-glucan (Barley, n=4, Glc beta1->3,4 Glc) [cytosol]. Glucan transport via ATP transporter, no gene assigned.
- ATP [cytosol] + H2O [cytosol] + Glycine betaine [extracellular space] -> ADP [cytosol] + Glycine betaine [cytosol] + H+ [cytosol] + Phosphate [cytosol]. Glycine betaine transport via ABC system, encoded by WP_093409843.1 and WP_093409846.1 and WP_093409848.1 and WP_093409851.1.
- Glycine betaine [extracellular space] + H+ [extracellular space] <-> Glycine betaine [cytosol] + H+ [cytosol]. Glycine betaine transport via proton symport, reversible, encoded by WP_093401408.1.
- ATP [cytosol] + H2O [cytosol] + Glycerol 3-phosphate [extracellular space] -> ADP [cytosol] + Glycerol 3-phosphate [cytosol] + H+ [cytosol] + Phosphate [cytosol]. Sn-Glycerol 3-phosphate transport via ABC system (EC 3.6.3.20), encoded by (WP_093402145.1 and WP_093403026.1 and WP_093407095.1) or (WP_093402144.1 and WP_093403310.1 and WP_093406993.1 and WP_093407092.1).
- H+ [periplasm] + Hexadecanoate (n-C16:0) [periplasm] -> H+ [cytosol] + Hexadecanoate (n-C16:0) [cytosol]. Hexadecanoate transport via proton symport, encoded by WP_093405406.1.
- ATP [cytosol] + H2O [cytosol] + Hexanesulfonate [extracellular space] -> ADP [cytosol] + H+ [cytosol] + Phosphate [cytosol] + Hexanesulfonate [cytosol]. Hexanesulfonate transport via ABC system, no gene assigned.
- H+ [extracellular space] + L-Histidine [extracellular space] <-> H+ [cytosol] + L-Histidine [cytosol]. L histidine reversible transport via proton symport, encoded by WP_093403324.1.
- ATP [cytosol] + H2O [cytosol] + L-Isoleucine [extracellular space] -> ADP [cytosol] + H+ [cytosol] + L-Isoleucine [cytosol] + Phosphate [cytosol]. L-isoleucine transport via ABC system, encoded by (WP_093401488.1 and WP_093401489.1 and WP_093402232.1 and WP_093402233.1 and WP_093410844.1) or (WP_093401490.1 and WP_093401491.1 and WP_093401492.1 and WP_093402231.1 and WP_093403522.1).
- H+ [extracellular space] + Myo-Inositol [extracellular space] <-> H+ [cytosol] + Myo-Inositol [cytosol]. Inositol transport in via proton symport, no gene assigned.
- ATP [cytosol] + H2O [cytosol] + Lactose [extracellular space] -> ADP [cytosol] + H+ [cytosol] + Lactose [cytosol] + Phosphate [cytosol]. Lactose transport via ABC system (import), encoded by WP_093402610.1 and WP_093402611.1 and WP_093402612.1.
- ATP [cytosol] + H2O [cytosol] + L-Leucine [extracellular space] -> ADP [cytosol] + H+ [cytosol] + L-Leucine [cytosol] + Phosphate [cytosol]. L-leucine transport via ABC system, encoded by (WP_093401488.1 and WP_093401489.1 and WP_093402232.1 and WP_093402233.1 and WP_093410844.1) or (WP_093401490.1 and WP_093401491.1 and WP_093401492.1 and WP_093402231.1 and WP_093403522.1).
- L-Lactate [cytosol] + H+ [extracellular space] -> H+ [cytosol] + L-Lactate [extracellular space]. L LACt3, encoded by WP_093402667.1.
- ATP [cytosol] + H2O [cytosol] + Laminaribiose [extracellular space] -> ADP [cytosol] + H+ [cytosol] + Phosphate [cytosol] + Laminaribiose [cytosol]. Laminoribiose transport via ABC-transporter, no gene assigned.
- L-Lysine [cytosol] + H+ [extracellular space] -> H+ [cytosol] + L-Lysine [extracellular space]. L lysine transport out via proton antiport reversible, encoded by WP_093410198.1.
- H+ [extracellular space] + D-Malate [extracellular space] -> H+ [cytosol] + D-Malate [cytosol]. D malate transport in via proton symport, no gene assigned.
- ATP [cytosol] + H2O [cytosol] + Maltose [extracellular space] -> ADP [cytosol] + H+ [cytosol] + Maltose [cytosol] + Phosphate [cytosol]. Maltose transport via ABC system (EC 3.6.3.19), encoded by WP_093407212.1 and WP_093407214.1 and WP_093407217.1.
- ATP [cytosol] + H2O [cytosol] + Maltoheptaose [extracellular space] -> ADP [cytosol] + H+ [cytosol] + Maltoheptaose [cytosol] + Phosphate [cytosol]. MALTHPabc, encoded by WP_093407212.1 and WP_093407214.1 and WP_093407217.1.
- ATP [cytosol] + H2O [cytosol] + Mannotetraose [extracellular space] -> ADP [cytosol] + H+ [cytosol] + Phosphate [cytosol] + Mannotetraose [cytosol]. Mannotetraose transport via ABC transporter, no gene assigned.
- Magnesium [extracellular space] -> Magnesium [cytosol]. Magnesium transport in/out via permease (no H+), encoded by WP_093410766.1.
- H+ [extracellular space] + Mn2+ [extracellular space] -> H+ [cytosol] + Mn2+ [cytosol]. Manganese transport in via proton symport, encoded by WP_093404223.1.
- Sodium [cytosol] + 2 H+ [extracellular space] -> 2 H+ [cytosol] + Sodium [extracellular space]. Sodium proton antiporter (H:NA is 2), encoded by WP_093402708.1.
- Nitrite [cytosol] + Nitrate [extracellular space] -> Nitrate [cytosol] + Nitrite [extracellular space]. Nitrate transport in via nitrite antiport, encoded by WP_093402563.1.
- H+ [periplasm] + Undecaprenyl diphosphate galactose-rhamnose-mannose-abequose-acetyl [cytosol] -> H+ [cytosol] + Undecaprenyl diphosphate galactose-rhamnose-mannose-abequose-acetyl [periplasm]. O-antigen unit (O5) translocase, no gene assigned.
- Undecaprenyl diphosphate galactose-rhamnose-mannose-abequose-acetyl [periplasm] -> Undecaprenyl diphosphate galactose-rhamnose-mannose-abequose-acetyl [extracellular space]. O-antigen unit (O5) translocase, no gene assigned.
- Phthiocerol dimycocerosate A (Mtb) [cytosol] -> Phthiocerol dimycocerosate A (Mtb) [extracellular space]. Pdima translocase, no gene assigned.
- ATP [cytosol] + H2O [cytosol] + Phosphate [extracellular space] -> ADP [cytosol] + H+ [cytosol] + 2 Phosphate [cytosol]. Phosphate transport via ABC system (EC 3.6.3.27), encoded by WP_093402292.1.
- ATP [cytosol] + H2O [cytosol] + L-Proline [extracellular space] -> ADP [cytosol] + H+ [cytosol] + Phosphate [cytosol] + L-Proline [cytosol]. L-proline transport via ABC system, encoded by WP_093409843.1 and WP_093409846.1 and WP_093409848.1 and WP_093409851.1.
- H+ [extracellular space] + Raffinose [extracellular space] -> H+ [cytosol] + Raffinose [cytosol]. Raffinose transport in via proton symport, no gene assigned.
- ATP [cytosol] + H2O [cytosol] + D-Ribose [extracellular space] -> ADP [cytosol] + H+ [cytosol] + Phosphate [cytosol] + D-Ribose [cytosol]. D-ribose transport via ABC system (EC 3.6.3.17), encoded by (WP_093407212.1 and WP_093407214.1 and WP_093407217.1) or (WP_093402211.1 and WP_093402212.1 and WP_093402213.1 and WP_093402214.1).
- H+ [extracellular space] + Sulfate [extracellular space] -> H+ [cytosol] + Sulfate [cytosol]. Sulfate transport in via proton symport, encoded by WP_093406047.1 or WP_093408896.1.
- Sulfur [extracellular space] <-> Sulfur [cytosol]. Sulfur diffusion, spontaneous (no gene).
- Phosphoenolpyruvate [cytosol] + Sucrose [extracellular space] -> Pyruvate [cytosol] + Sucrose 6-phosphate [cytosol]. Sucrose transport via PEP:Pyr PTS, no gene assigned.
- ATP [cytosol] + H2O [cytosol] + Sulfate [extracellular space] -> ADP [cytosol] + H+ [cytosol] + Phosphate [cytosol] + Sulfate [cytosol]. Sulfate transport via ABC system (EC 3.6.3.25), encoded by WP_093408896.1.
- ATP [cytosol] + H2O [cytosol] + Trehalose [extracellular space] -> ADP [cytosol] + H+ [cytosol] + Phosphate [cytosol] + Trehalose [cytosol]. Trehalose  transport via ABC system, encoded by WP_093407212.1 and WP_093407214.1 and WP_093407217.1.
- ATP [cytosol] + H2O [cytosol] + Thiosulfate [extracellular space] -> ADP [cytosol] + H+ [cytosol] + Phosphate [cytosol] + Thiosulfate [cytosol]. Thiosulfate transport via ABC system (EC 3.6.3.25), encoded by WP_093408896.1.
- H+ [extracellular space] + Urate [extracellular space] <-> H+ [cytosol] + Urate [cytosol]. Urate permease, no gene assigned.
- ATP [cytosol] + H2O [cytosol] + L-Valine [extracellular space] -> ADP [cytosol] + H+ [cytosol] + Phosphate [cytosol] + L-Valine [cytosol]. L-valine transport via ABC system, encoded by (WP_093401488.1 and WP_093401489.1 and WP_093402232.1 and WP_093402233.1 and WP_093410844.1) or (WP_093401490.1 and WP_093401491.1 and WP_093401492.1 and WP_093402231.1 and WP_093403522.1).
- ATP [cytosol] + H2O [cytosol] + Xylotriose [extracellular space] -> ADP [cytosol] + H+ [cytosol] + Phosphate [cytosol] + Xylotriose [cytosol]. Xylotriose ABC transport, no gene assigned.
- ATP [cytosol] + H2O [cytosol] + D-Xylose [extracellular space] -> ADP [cytosol] + H+ [cytosol] + Phosphate [cytosol] + D-Xylose [cytosol]. D-xylose transport via ABC system, encoded by (WP_093402208.1 and WP_093402209.1 and WP_093404913.1) or (WP_093407212.1 and WP_093407214.1 and WP_093407217.1).
- ATP [cytosol] + H2O [cytosol] + Xylan (4 backbone units, 1 glcur side chain) [extracellular space] -> ADP [cytosol] + H+ [cytosol] + Phosphate [cytosol] + Xylan (4 backbone units, 1 glcur side chain) [cytosol]. Oligo-xylan ABC transport, no gene assigned.
- ATP [cytosol] + H2O [cytosol] + Xylobiose [extracellular space] -> ADP [cytosol] + H+ [cytosol] + Phosphate [cytosol] + Xylobiose [cytosol]. Xylobiose ABC transport, no gene assigned.
- Cadmium [cytosol] + H+ [extracellular space] + Potassium [extracellular space] -> H+ [cytosol] + Potassium [cytosol] + Cadmium [extracellular space]. Cadminum transport out via antiport, encoded by WP_093403065.1.
- Potassium [cytosol] + Sodium [extracellular space] -> Sodium [cytosol] + Potassium [extracellular space]. NAKtr, encoded by WP_093403755.1.
- Zinc [cytosol] + H+ [extracellular space] + Potassium [extracellular space] -> H+ [cytosol] + Potassium [cytosol] + Zinc [extracellular space]. Zinc transport out via antiport, encoded by WP_093403065.1.
- ATP [cytosol] + H2O [cytosol] + Zinc [extracellular space] -> ADP [cytosol] + H+ [cytosol] + Phosphate [cytosol] + Zinc [cytosol]. Zinc transport via ABC system (EC 3.6.3.5), encoded by WP_093407461.1 and WP_093407656.1 and WP_093411228.1.
- ATP [cytosol] + H2O [cytosol] + Cu2+ [extracellular space] -> ADP [cytosol] + Cu2+ [cytosol] + H+ [cytosol] + Phosphate [cytosol]. Copper transport via ABC system (EC 3.6.3.4), encoded by WP_093408535.1.
- ATP [cytosol] + Cu2+ [cytosol] + H2O [cytosol] -> ADP [cytosol] + H+ [cytosol] + Phosphate [cytosol] + Cu2+ [extracellular space]. Copper export via ATPase (EC 3.6.3.4), encoded by WP_093402047.1 or WP_093408469.1 or WP_093408535.1.